DNA damage response > nucleotide excision repair (NER) > multi-functional TFIIh complex > core module > subunit XPD
Cucumis sativus L., MapMan bin assignment (PLAZA 5.0)

Identifier: 14.6.3.2.1
Parent bin: DNA damage response > nucleotide excision repair (NER) > multi-functional TFIIh complex > core module

Genes assigned to this bin (1):
- CsaV3_7G028200
